MapMan bin: Solute transport > carrier-mediated transport > APC superfamily > AAAP family > amino acid transporter (LHT)
Species: Olea europaea
Database: MapMan bin assignment (PLAZA 5.0)
Identifier: 24.2.3.4.2
Parent bin: Solute transport > carrier-mediated transport > APC superfamily > AAAP family

Genes assigned to this bin (19):
Oeu004533.2, Oeu004597.1, Oeu006162.1, Oeu006374.4, Oeu006375.1, Oeu011321.1, Oeu015525.1, Oeu015546.1, Oeu016853.1, Oeu016883.1, Oeu029663.1, Oeu032661.1, Oeu038667.1, Oeu042042.1, Oeu045076.2, Oeu050429.1, Oeu057918.1, Oeu057919.1, Oeu058763.1
